Isoprenoid biosynthesis in Desulfomarina profundi KT2

Genome GCF_019703855.1 (Thermodesulfobacteriota); 9 of 18 orthologous groups present.

- GlpA, Glycerol-3-phosphate dehydrogenase (COG0578; EC 1.1.5.3): LO777_RS12790 (WP_228854280.1, 496 aa), LO777_RS15585 (WP_228854776.1, 507 aa), LO777_RS15625 (WP_228854784.1, 525 aa), LO777_RS16570 (WP_228854951.1, 558 aa)
- GpsA, Glycerol-3-phosphate dehydrogenase (COG0240; EC 1.1.1.94): LO777_RS17115 (WP_228855058.1, 338 aa)
- LldD, Isopentenyl-diphosphate delta-isomerase (COG1304; EC 5.3.3.2): LO777_RS18355 (WP_228855275.1, 335 aa)
- Dxr, 1-deoxy-D-xylulose 5-phosphate reductoisomerase (COG0743; EC 1.1.1.267): LO777_RS02515 (WP_228855998.1, 383 aa)
- IspA, Geranylgeranyl pyrophosphate synthase (COG0142; EC 2.5.1.10): LO777_RS01655 (WP_228855851.1, 331 aa)
- IspD, 2-C-methyl-D-erythritol 4-phosphate cytidylyltransferase (COG1211; EC 2.7.7.60): LO777_RS17490 (WP_228855114.1, 393 aa)
- IspE, 4-diphosphocytidyl-2-C-methyl-D-erythritol 2-phosphate synthase (COG1947; EC 2.7.1.148): LO777_RS04400 (WP_228856346.1, 301 aa)
- IspF, 2-C-methyl-D-erythritol 2,4-cyclodiphosphate synthase (COG0245; EC 4.6.1.12): LO777_RS17490 (WP_228855114.1, 393 aa)
- IspG, 4-hydroxy-3-methylbut-2-enyl diphosphate synthase IspG/GcpE (COG0821; EC 1.17.7.1;EC 1.17.7.3): LO777_RS02540 (WP_228856001.1, 358 aa)
Not found in this genome: DAK1 (COG2376), GldA (COG0371), PksG (COG3425), HMG1 (COG1257), ERG12 (COG1577), ERG8 (COG3890), MVD1 (COG3407), Idi (COG1443), IspH (COG0761)
